Organism: Micromonospora sediminicola. Proteins placed by automatic annotation (unreviewed entries).

Sub-pathway: AMP from IMP
Step 1 of 2: adenylosuccinate synthase (EC 6.3.4.4). Genes: purA (GA0070622_0279, A0A1A9B1G9), purA (GA0070622_0292, A0A1A9B2J5)
  IMP + L-aspartate + GTP = N(6)-(1,2-dicarboxyethyl)-AMP + GDP + phosphate + 2 H(+) [RHEA:15753]
Step 2 of 2: adenylosuccinate lyase (EC 4.3.2.2). Genes: GA0070622_0270 (A0A1A9B2R1)
  N(6)-(1,2-dicarboxyethyl)-AMP = fumarate + AMP [RHEA:16853]
  (2S)-2-[5-amino-1-(5-phospho-beta-D-ribosyl)imidazole-4-carboxamido]succinate = 5-amino-1-(5-phospho-beta-D-ribosyl)imidazole-4-carboxamide + fumarate [RHEA:23920]

Pathway: AMP biosynthesis via de novo pathway (purine metabolism) in Micromonospora sediminicola.
